Organism: Streptomyces qinzhouensis. Proteins placed by automatic annotation (unreviewed entries).

Sub-pathway: acetoacetate and fumarate from L-phenylalanine
Step 4 of 6: homogentisate 1,2-dioxygenase (EC 1.13.11.5). Genes: hmgA (FQU76_05285, A0A5B8ICN5)
  homogentisate + O2 = 4-maleylacetoacetate + H(+) [RHEA:15449]

Not placed at a step:
Other members. Genes: fahA (FQU76_20250, A0A5B8JLL6)

Pathway: L-phenylalanine degradation (amino-acid degradation) in Streptomyces qinzhouensis.
